7,8-dihydroneopterin triphosphate biosynthesis in Thalassotalea litorea

Class: Cofactor biosynthesis. Proteins placed by automatic annotation (unreviewed entries).

Sub-pathway: 7,8-dihydroneopterin triphosphate from GTP
Step 1 of 1: GTP cyclohydrolase I (EC 3.5.4.16). Genes: folE (FE810_04775, A0A5R9IMP1), folE2 (FE810_02395, A0A5R9INN1)
  GTP + H2O = 7,8-dihydroneopterin 3'-triphosphate + formate + H(+) [RHEA:17473]
